# beta-Alanine metabolism - Paenibacillus spongiae
KEGG pathway pspn00410
Organism: Paenibacillus spongiae (Prokaryotes > Bacteria > Bacilli > Paenibacillus)
Projected from a reference pathway through KEGG orthologs, so not all of it need apply to this organism.
Class: Metabolism > Metabolism of other amino acids

## Reactions
* Propanoyl-CoA <=> Propenoyl-CoA. Electron-transferring flavoprotein + Propanoyl-CoA <=> Reduced electron-transferring flavoprotein + Propenoyl-CoA (R04432, EC 1.3.8.1). Catalysed by butyryl-CoA dehydrogenase: L1F29_12875.
* 3-Oxopropanoate => Acetyl-CoA. 3-Oxopropanoate + CoA + NAD+ <=> Acetyl-CoA + CO2 + NADH + H+ (R00705, EC 1.2.1.18, 1.2.1.27). Catalysed by malonate-semialdehyde dehydrogenase (acetylating) / methylmalonate-semialdehyde dehydrogenase: L1F29_06110.
* 3-Oxopropanoate => Acetyl-CoA. 3-Oxopropanoate + CoA + NADP+ <=> Acetyl-CoA + CO2 + NADPH + H+ (R00706, EC 1.2.1.18). Catalysed by malonate-semialdehyde dehydrogenase (acetylating) / methylmalonate-semialdehyde dehydrogenase: L1F29_06110.
* beta-Alanine => Pantothenate. ATP + (R)-Pantoate + beta-Alanine <=> AMP + Diphosphate + Pantothenate (R02473, EC 6.3.2.1). Catalysed by pantoate--beta-alanine ligase: panC (L1F29_11655).
* L-Aspartate => beta-Alanine. L-Aspartate <=> beta-Alanine + CO2 (R00489, EC 4.1.1.11). Catalysed by aspartate 1-decarboxylase: L1F29_11660.
* 3-Aminopropanal => beta-Alanine. 3-Aminopropanal + NAD+ + H2O <=> beta-Alanine + NADH + H+ (R00904, EC 1.2.1.3). Catalysed by aldehyde dehydrogenase (NAD+): L1F29_19315.
* 4-Aminobutyraldehyde => 4-Aminobutanoate. 4-Aminobutyraldehyde + NAD+ + H2O <=> 4-Aminobutanoate + NADH + H+ (R02549, EC 1.2.1.3). Catalysed by aldehyde dehydrogenase (NAD+): L1F29_19315.
